One subsystem of EMBL GEMs Rhodopseudomonas palustris JSC 3b, a genome-scale metabolic model of Rhodopseudomonas palustris JSC 3b: 91 reactions and 46 genes.
The model file names no subsystems; reactions are grouped by the subsystem or pathway that their identifiers have in BiGG, VMH, KEGG or MetaCyc, so a group may be only a fragment of its pathway.

- AMP + ATP <=> 2 ADP in the cytosol. Adenylate kinase (EC 2.7.4.3), encoded by WP_027276753.1.
- AMP + GTP <=> ADP + GDP in the cytosol. Adentylate kinase (GTP) (EC 2.7.4.4), encoded by WP_027276753.1.
- ATP => CAMP + Diphosphate in the cytosol. Adenylate cyclase (EC 4.6.1.1), encoded by WP_027278184.1 or WP_051402897.1.
- CAMP + H2O => AMP + H+ in the cytosol. 3',5'-cyclic-nucleotide phosphodiesterase (EC 3.1.4.53), encoded by WP_027276500.1 or WP_027276559.1.
- ATP + H+ + H2O => ITP + Ammonium in the cytosol. ATP amine hydrolysis (spontaneous) (EC 3.5.4.18), spontaneous (no gene).
- AMP + ITP <=> ADP + IDP in the cytosol. Adentylate kinase (ITP), encoded by WP_027276753.1.
- H2O + ITP => H+ + IMP + Diphosphate in the cytosol. Nucleoside triphosphate pyrophosphorylase (itp) (EC 3.6.1.8), encoded by WP_027278870.1.
- H2O + IMP => Inosine + Phosphate in the cytosol. 5'-nucleotidase (IMP) (EC 3.1.3.5), encoded by WP_027277384.1.
- H2O + Inosine => Hypoxanthine + D-Ribose in the cytosol. Inosine hydrolase (EC 3.2.2.8), no gene assigned.
- H2O + Hypoxanthine + NAD+ => H+ + NADH + Xanthine in the cytosol. Hypoxanthine dehydrogenase (EC 1.17.1.4), encoded by WP_027277978.1.
- H2O + NAD+ + Xanthine => H+ + NADH + Urate in the cytosol. Xanthine dehydrogenase (EC 1.17.1.4), encoded by WP_027277978.1.
- 5-Phospho-alpha-D-ribose 1-diphosphate + Xanthine => Diphosphate + Xanthosine 5'-phosphate in the cytosol. Xanthine phosphoribosyltransferase (EC 2.4.2.8), encoded by WP_027277590.1.
- H2O + Xanthosine 5'-phosphate => Phosphate + Xanthosine in the cytosol. 5'-nucleotidase (XMP) (EC 3.1.3.5), encoded by WP_027277384.1.
- H2O + Xanthosine => D-Ribose + Xanthine in the cytosol. Xanthosine hydrolase (EC 3.2.2.1), no gene assigned.
- Hypoxanthine + 5-Phospho-alpha-D-ribose 1-diphosphate => IMP + Diphosphate in the cytosol. Hypoxanthine phosphoribosyltransferase (Hypoxanthine) (EC 2.4.2.8), encoded by WP_027277590.1.
- Deoxyinosine + Phosphate <=> 2-Deoxy-D-ribose 1-phosphate + Hypoxanthine in the cytosol. Purine-nucleoside phosphorylase (Deoxyinosine) (EC 2.4.2.4), no gene assigned.
- Deoxyuridine + Phosphate <=> 2-Deoxy-D-ribose 1-phosphate + Uracil in the cytosol. Deoxyuridine phosphorylase (EC 2.4.2.4), encoded by WP_027276393.1.
- Phosphate + Thymidine <=> 2-Deoxy-D-ribose 1-phosphate + Thymine in the cytosol. Thymidine phosphorylase (EC 2.4.2.4), encoded by WP_027276393.1.
- Cytosine + H+ + H2O => Ammonium + Uracil in the cytosol. Cytosine deaminase (EC 3.5.4.1), encoded by WP_027278440.1.
- ATP + CMP <=> ADP + CDP in the cytosol. Cytidylate kinase (CMP) (EC 2.7.4.25), encoded by WP_027278943.1.
- ATP + CDP <=> ADP + CTP in the cytosol. Nucleoside-diphosphate kinase (ATP:CDP) (EC 2.7.4.6), encoded by WP_027276753.1 or WP_027276891.1.
- CTP + H2O => CMP + H+ + Diphosphate in the cytosol. Nucleoside triphosphate pyrophosphorylase (ctp) (EC 3.6.1.8), encoded by WP_027277148.1 or WP_027278697.1.
- CTP + Reduced thioredoxin => DCTP + H2O + Oxidized thioredoxin in the cytosol. Ribonucleoside triphosphate reductase  CTP (EC 1.17.4.2), encoded by WP_027276997.1.
- ATP + DCDP <=> ADP + DCTP in the cytosol. Nucleoside-diphosphate kinase (ATP:dCDP) (EC 2.7.4.6), encoded by WP_027276753.1 or WP_027276891.1.
- DCTP + H2O => DCMP + H+ + Diphosphate in the cytosol. Nucleoside triphosphate pyrophosphorylase (dctp) (EC 3.6.1.65), encoded by WP_027277148.1 or WP_027278194.1 or WP_027278697.1.
- ATP + DCMP <=> ADP + DCDP in the cytosol. Cytidylate kinase (dCMP) (EC 2.7.4.25), encoded by WP_027278943.1.
- DCMP + H2O => Deoxycytidine + Phosphate in the cytosol. 5'-nucleotidase (dCMP) (EC 3.1.3.89), encoded by WP_027277384.1.
- Deoxycytidine + H+ + H2O => Deoxyuridine + Ammonium in the cytosol. Deoxycytidine deaminase (EC 3.5.4.5), encoded by WP_027279327.1.
- ATP + Deoxyuridine => ADP + DUMP + H+ in the cytosol. Deoxyuridine kinase (ATP:Deoxyuridine) (EC 2.7.1.21), no gene assigned.
- DUMP + H2O => Deoxyuridine + Phosphate in the cytosol. 5'-nucleotidase (dUMP) (EC 3.1.3.89), encoded by WP_027277384.1.
- DUMP + 5,10-Methylenetetrahydrofolate => 7,8-Dihydrofolate + DTMP in the cytosol. Thymidylate synthase (EC 2.1.1.45), encoded by WP_027277690.1 or WP_027279075.1.
- ATP + DTMP <=> ADP + DTDP in the cytosol. DTMP kinase (EC 2.7.4.9), encoded by WP_027277177.1.
- ATP + DTDP <=> ADP + DTTP in the cytosol. Nucleoside-diphosphate kinase (ATP:dTDP) (EC 2.7.4.6), encoded by WP_027276753.1 or WP_027276891.1.
- DTTP + H2O => DTMP + H+ + Diphosphate in the cytosol. Nucleoside triphosphate pyrophosphorylase (dttp) (EC 3.6.1.19), encoded by WP_027277148.1 or WP_027278194.1.
- DTMP + H2O => Phosphate + Thymidine in the cytosol. 5'-nucleotidase (dTMP) (EC 3.1.3.89), encoded by WP_027277384.1.
- ATP + DUMP <=> ADP + DUDP in the cytosol. Uridylate kinase (dUMP) (EC 2.7.4.9), encoded by WP_027277445.1 or WP_027278187.1.
- ATP + DUDP <=> ADP + DUTP in the cytosol. Nucleoside-diphosphate kinase (ATP:dUDP) (EC 2.7.4.6), encoded by WP_027276753.1 or WP_027276891.1.
- DUTP + H2O => DUMP + H+ + Diphosphate in the cytosol. DUTP diphosphatase (EC 3.6.1.23), encoded by WP_027278194.1 or WP_027278973.1.
- CDP + Reduced thioredoxin => DCDP + H2O + Oxidized thioredoxin in the cytosol. Ribonucleoside-diphosphate reductase (CDP) (EC 1.17.4.1), encoded by WP_027277493.1 or WP_027278966.1 or WP_027279110.1.
- 2 GTP => 2 Diphosphate + Cyclic diguanosine monophosphate in the cytosol. Diguanylate cyclase, encoded by WP_027276779.1 or WP_027276826.1 or WP_027276870.1 or WP_027277058.1 or WP_027277310.1 or WP_027278650.1 or WP_037268700.1 or WP_051403025.1 or WP_080674919.1.
- GTP + 2 H2O => GMP + 2 H+ + 2 Phosphate in the cytosol. GTP diphosphohydrolase (EC 3.6.1.5), encoded by WP_027276660.1.
- ATP + GMP <=> ADP + GDP in the cytosol. Guanylate kinase (GMP:ATP) (EC 2.7.4.8), encoded by WP_027276877.1.
- GMP + H2O => Guanosine + Phosphate in the cytosol. 5'-nucleotidase (GMP) (EC 3.1.3.5), encoded by WP_027277384.1.
- GTP + H+ + H2O => Ammonium + XTP in the cytosol. GTP amine hydrolysis (spontaneous), spontaneous (no gene).
- H2O + XTP => H+ + Diphosphate + Xanthosine 5'-phosphate in the cytosol. Nucleoside triphosphate pyrophosphorylase (xtp) (EC 3.6.1.66), encoded by WP_027278870.1.
- GTP => 3',5'-Cyclic GMP + Diphosphate in the cytosol. Guanylate cyclase (EC 4.6.1.2), encoded by WP_027278184.1.
- 3',5'-Cyclic GMP + H2O => GMP + H+ in the cytosol. 3',5'-cyclic-nucleotide phosphodiesterase (EC 3.1.4.35), encoded by WP_027276559.1.
- Guanine + 5-Phospho-alpha-D-ribose 1-diphosphate => GMP + Diphosphate in the cytosol. Guanine phosphoribosyltransferase (EC 2.4.2.8), encoded by WP_027277590.1.
- H2O + 5-Phosphoguanylyl(3->5)guanosine => 2 GMP + H+ in the cytosol. Linear diguanylate phosphodiesterase, no gene assigned.
- ATP + GDP <=> ADP + GTP in the cytosol. Nucleoside-diphosphate kinase (ATP:GDP) (EC 2.7.4.6), encoded by WP_027276753.1 or WP_027276891.1.
- ATP + UDP <=> ADP + UTP in the cytosol. Nucleoside-diphosphate kinase (ATP:UDP) (EC 2.7.4.6), encoded by WP_027276753.1 or WP_027276891.1.
- H2O + UTP => H+ + Diphosphate + UMP in the cytosol. Nucleoside triphosphate pyrophosphorylase (utp) (EC 3.6.1.8), encoded by WP_027277148.1.
- H2O + UMP => Phosphate + Uridine in the cytosol. 5'-nucleotidase (UMP) (EC 3.1.3.5), encoded by WP_027277384.1 or WP_027278630.1.
- ATP + UMP <=> ADP + UDP in the cytosol. UMP kinase (EC 2.7.4.4), encoded by WP_027277445.1 or WP_027278187.1 or WP_027278943.1.
- Reduced thioredoxin + UTP => DUTP + H2O + Oxidized thioredoxin in the cytosol. Ribonucleoside triphosphate reductase  UTP (EC 1.17.4.2), encoded by WP_027276997.1.
- ATP + H+ + Nicotinate D-ribonucleotide <=> Deamino-NAD+ + Diphosphate in the cytosol. Nicotinate-nucleotide adenylyltransferase (EC 2.7.7.18), encoded by WP_027278194.1 or WP_051403165.1.
- H2O + Xanthosine 5'-phosphate => Phosphate + Xanthosine in the periplasm. 5'-nucleotidase (XMP) (EC 3.1.3.5), encoded by WP_027279424.1.
- H2O + IMP => Inosine + Phosphate in the periplasm. 5'-nucleotidase (IMP) (EC 3.1.3.5), encoded by WP_027279424.1.
- H2O + UMP => Phosphate + Uridine in the periplasm. 5'-nucleotidase (UMP) (EC 3.1.3.5), encoded by WP_027279424.1.
- DCMP + H2O => Deoxycytidine + Phosphate in the periplasm. 5'-nucleotidase (dCMP) (EC 3.1.3.89), encoded by WP_027279424.1.
- CMP + H2O => Cytidine + Phosphate in the cytosol. 5'-nucleotidase (CMP) (EC 3.1.3.91), encoded by WP_027277384.1 or WP_027278630.1.
- Cytidine + H+ + H2O => Ammonium + Uridine in the cytosol. Cytidine deaminase (EC 3.5.4.5), encoded by WP_027279327.1.
- CMP + H2O => Cytidine + Phosphate in the periplasm. 5'-nucleotidase (CMP) (EC 3.1.3.91), encoded by WP_027279424.1.
- DTMP + H2O => Phosphate + Thymidine in the periplasm. 5'-nucleotidase (dTMP) (EC 3.1.3.89), encoded by WP_027279424.1.
- DAMP + H2O => Deoxyadenosine + Phosphate in the periplasm. 5'-nucleotidase (dAMP) (EC 3.1.3.89), encoded by WP_027279424.1.
- AMP + H2O => Adenosine + Phosphate in the cytosol. 5'-nucleotidase (AMP) (EC 3.1.3.5), encoded by WP_027277384.1.
- Adenosine + ATP => ADP + AMP + H+ in the cytosol. Adenosine kinase (EC 2.7.1.74), encoded by WP_027276753.1 or WP_027278754.1.
- Adenosine + Phosphate <=> Adenine + Alpha-D-Ribose 1-phosphate in the cytosol. Purine-nucleoside phosphorylase (Adenosine) (EC 2.4.2.1), encoded by WP_027277914.1.
- Adenine + 5-Phospho-alpha-D-ribose 1-diphosphate => AMP + Diphosphate in the cytosol. Adenine phosphoribosyltransferase (EC 2.4.2.8), encoded by WP_027278241.1.
- AMP + H2O => Adenosine + Phosphate in the periplasm. 5'-nucleotidase (AMP) (EC 3.1.3.5), encoded by WP_027279424.1.
- DGMP + H2O => Deoxyguanosine + Phosphate in the periplasm. 5'-nucleotidase (dGMP) (EC 3.1.3.89), encoded by WP_027279424.1.
- GMP + H2O => Guanosine + Phosphate in the periplasm. 5'-nucleotidase (GMP) (EC 3.1.3.5), encoded by WP_027279424.1.
- GTP + H2O => GMP + H+ + Diphosphate in the cytosol. Nucleoside triphosphate pyrophosphorylase (gtp) (EC 3.6.1.8), encoded by WP_027277148.1 or WP_027278697.1.
- ATP + H2O => AMP + H+ + Diphosphate in the cytosol. Nucleoside triphosphate pyrophosphorylase (atp) (EC 3.6.1.8), encoded by WP_027277148.1.
- ADP + Reduced thioredoxin => DADP + H2O + Oxidized thioredoxin in the cytosol. Ribonucleoside-diphosphate reductase (ADP) (EC 1.17.4.1), encoded by WP_027277493.1 or WP_027278966.1 or WP_027279110.1.
- ATP + DAMP <=> ADP + DADP in the cytosol. Deoxyadenylate kinase (EC 2.7.4.3), encoded by WP_027276753.1 or WP_027278426.1.
- ATP + DADP <=> ADP + DATP in the cytosol. Nucleoside-diphosphate kinase (ATP:dADP) (EC 2.7.4.6), encoded by WP_027276753.1 or WP_027276891.1.
- DATP + H+ + H2O => DITP + Ammonium in the cytosol. DATP amine hydrolysis (spontaneous), spontaneous (no gene).
- DITP + H2O => DIMP + H+ + Diphosphate in the cytosol. Nucleoside triphosphate pyrophosphorylase (ditp) (EC 3.6.1.66), encoded by WP_027278870.1.
- DIMP + H2O => Deoxyinosine + Phosphate in the cytosol. 5'-nucleotidase (dIMP), encoded by WP_027277384.1.
- DATP + H2O => DAMP + H+ + Diphosphate in the cytosol. Nucleoside triphosphate pyrophosphorylase (datp) (EC 3.6.1.19), encoded by WP_027277148.1.
- DAMP + H2O => Deoxyadenosine + Phosphate in the cytosol. 5'-nucleotidase (dAMP) (EC 3.1.3.89), encoded by WP_027277384.1.
- GDP + Reduced thioredoxin => DGDP + H2O + Oxidized thioredoxin in the cytosol. Ribonucleoside-diphosphate reductase (GDP) (EC 1.17.4.1), encoded by WP_027277493.1 or WP_027278966.1 or WP_027279110.1.
- ATP + DGMP <=> ADP + DGDP in the cytosol. Deoxyguanylate kinase (dGMP:ATP) (EC 2.7.4.8), encoded by WP_027276877.1.
- ATP + DGDP <=> ADP + DGTP in the cytosol. Nucleoside-diphosphate kinase (ATP:dGDP) (EC 2.7.4.6), encoded by WP_027276753.1 or WP_027276891.1.
- DGTP + H2O => DGMP + H+ + Diphosphate in the cytosol. Nucleoside triphosphate pyrophosphorylase (dgtp) (EC 3.6.1.19), encoded by WP_027277148.1 or WP_027278697.1.
- DGMP + H2O => Deoxyguanosine + Phosphate in the cytosol. 5'-nucleotidase (dGMP) (EC 3.1.3.89), encoded by WP_027277384.1.
- DGTP + H2O => Deoxyguanosine + Inorganic triphosphate in the cytosol. Nucleoside triphosphate tripolyhydrolase (EC 3.1.5.1), encoded by WP_027277393.1.
- Reduced thioredoxin + UDP => DUDP + H2O + Oxidized thioredoxin in the cytosol. Ribonucleoside-diphosphate reductase (UDP) (EC 1.17.4.1), encoded by WP_027277493.1 or WP_027278966.1 or WP_027279110.1.
- ATP + Reduced thioredoxin => DATP + H2O + Oxidized thioredoxin in the cytosol. Ribonucleoside triphosphate reductase  ATP (EC 1.17.4.2), encoded by WP_027276997.1.
- GTP + Reduced thioredoxin => DGTP + H2O + Oxidized thioredoxin in the cytosol. Ribonucleoside triphosphate reductase  GTP (EC 1.17.4.2), encoded by WP_027276997.1.

Subsystem: Nucleotide Salvage Pathway